Thiamine diphosphate biosynthesis in Campylobacter blaseri

Class: Cofactor biosynthesis. Proteins placed by automatic annotation (unreviewed entries).

Sub-pathway: 4-methyl-5-(2-phosphoethyl)-thiazole from 5-(2-hydroxyethyl)-4-methylthiazole
Step 1 of 1: hydroxyethylthiazole kinase (EC 2.7.1.50). Genes: thiM (CQ405_07595, A0A2P8QZI1)
  5-(2-hydroxyethyl)-4-methylthiazole + ATP = 4-methyl-5-(2-phosphooxyethyl)-thiazole + ADP + H(+) [RHEA:24212]

Sub-pathway: thiamine phosphate from 4-amino-2-methyl-5-diphosphomethylpyrimidine and 4-methyl-5-(2-phosphoethyl)-thiazole
Step 1 of 1: thiamine phosphate synthase (EC 2.5.1.3). Genes: thiE (CQ405_05800, A0A2P8R0Q6)
  2-[(2R,5Z)-2-carboxy-4-methylthiazol-5(2H)-ylidene]ethyl phosphate + 4-amino-2-methyl-5-(diphosphooxymethyl)pyrimidine + 2 H(+) = thiamine phosphate + CO2 + diphosphate [RHEA:47844]
  4-methyl-5-(2-phosphooxyethyl)-thiazole + 4-amino-2-methyl-5-(diphosphooxymethyl)pyrimidine + H(+) = thiamine phosphate + diphosphate [RHEA:22328]
  2-(2-carboxy-4-methylthiazol-5-yl)ethyl phosphate + 4-amino-2-methyl-5-(diphosphooxymethyl)pyrimidine + 2 H(+) = thiamine phosphate + CO2 + diphosphate [RHEA:47848]

Sub-pathway: thiamine diphosphate from thiamine phosphate
Step 1 of 1: thiamine-phosphate kinase (EC 2.7.4.16). Genes: thiL (CQ405_05905, A0A2P8QZJ1)
  thiamine phosphate + ATP = thiamine diphosphate + ADP [RHEA:15913]

Not placed at a step:
Member: phosphomethylpyrimidine synthase (EC 4.1.99.17). Genes: thiC (CQ405_01665, A0A2P8R433)
  5-amino-1-(5-phospho-beta-D-ribosyl)imidazole + S-adenosyl-L-methionine = 4-amino-2-methyl-5-(phosphooxymethyl)pyrimidine + CO + 5'-deoxyadenosine + formate + L-methionine + 3 H(+) [RHEA:24840]
Member: thiazole synthase (EC 2.8.1.10). Genes: CQ405_08015 (A0A2P8QZ20)
  [ThiS sulfur-carrier protein]-C-terminal-Gly-aminoethanethioate + 2-iminoacetate + 1-deoxy-D-xylulose 5-phosphate = [ThiS sulfur-carrier protein]-C-terminal Gly-Gly + 2-[(2R,5Z)-2-carboxy-4-methylthiazol-5(2H)-ylidene]ethyl phosphate + 2 H2O + H(+) [RHEA:26297]
Other members. Genes: thiD (CQ405_06405, A0A2P8QZS9), thiD (CQ405_01335, A0A2P8R3X2)
